Receptor: ESAM
Organism: Gallus gallus

Ligands in cell-cell communication lists:
ESAM: listed by ConnectomeDB2025; inferred from the human pair; PMID 11279107